One subsystem of EMBL GEMs Mesoflavibacter zeaxanthinifaciens S86, a genome-scale metabolic model of Mesoflavibacter zeaxanthinifaciens S86: 7 reactions and 4 genes.
The model file names no subsystems; reactions are grouped by the subsystem or pathway that their identifiers have in BiGG, VMH, KEGG or MetaCyc, so a group may be only a fragment of its pathway.

- Allantoin + H2O → Allantoate + H+ in the cytosol. Allantoinase (EC 3.5.2.5), encoded by WP_010520135.1.
- CO2 + 5,10-Methylenetetrahydrofolate + NADH + Ammonium → Glycine + NAD+ + 5,6,7,8-Tetrahydrofolate in the cytosol. GLYCL 2 (EC 2.1.2.10), encoded by WP_010519701.1.
- CO2 + H2O ⇌ Carbonic acid in the cytosol. Carboxylic acid dissociation, encoded by WP_010519597.1.
- 2 H+ + Nitrate + 2 Reduced ferredoxin → H2O + Nitrite + 2 Oxidized ferredoxin in the cytosol. Ferredoxin-nitrate reductase (EC 1.7.7.2), encoded by WP_010517635.1.
- 3 Ubiquinol-8 [cytosol] + 2 H+ [periplasm] + Nitrite [periplasm] → 3 Ubiquinone-8 [cytosol] + 2 H2O [periplasm] + Ammonium [periplasm]. Nitrite Reductase (Ubiquinole-8, periplasm), no gene assigned.
- 3 Menaquinol 8 [cytosol] + 2 H+ [periplasm] + Nitrite [periplasm] → 3 Menaquinone 8 [cytosol] + 2 H2O [periplasm] + Ammonium [periplasm]. Nitrite Reductase (Menaquinole-8, periplasm), no gene assigned.
- 2 H+ + H2O + (-)-Ureidoglycolate → CO2 + Glyoxylate + 2 Ammonium in the cytosol. Ureidoglycolate hydrolase (EC 3.5.3.19), no gene assigned.

Genes: WP_010520135.1, WP_010519701.1, WP_010519597.1, WP_010517635.1

Subsystem: Nitrogen metabolism